# Nicotinate and nicotinamide metabolism - Rhodobacterales bacterium HKCCA1288
KEGG pathway rbx00760
Organism: Rhodobacterales bacterium HKCCA1288 (Prokaryotes > Bacteria > Alphaproteobacteria > unclassified Rhodobacterales)
Projected from a reference pathway through KEGG orthologs, so not all of it need apply to this organism.
Class: Metabolism > Metabolism of cofactors and vitamins

## Reactions
- Maleic acid <=> Fumarate (R01087, EC 5.2.1.1). Catalysed by maleate isomerase: I3V23_00820.
- Nicotinate D-ribonucleotide <=> Deamino-NAD+. ATP + Nicotinate D-ribonucleotide <=> Diphosphate + Deamino-NAD+ (R03005, EC 2.7.7.18). Catalysed by nicotinate-nucleotide adenylyltransferase: I3V23_06720.
- Deamino-NAD+ => NAD+. ATP + Deamino-NAD+ + Ammonia <=> AMP + Diphosphate + NAD+ (R00189, EC 6.3.1.5). Catalysed by NAD+ synthase: I3V23_05860.
- Succinate semialdehyde => Succinate. Succinate semialdehyde + NAD+ + H2O <=> Succinate + NADH + H+ (R00713, EC 1.2.1.16). Catalysed by succinate-semialdehyde dehydrogenase / glutarate-semialdehyde dehydrogenase: I3V23_07265.
- Succinate semialdehyde => Succinate. Succinate semialdehyde + NADP+ + H2O <=> Succinate + NADPH + H+ (R00714, EC 1.2.1.16, 1.2.1.79). Catalysed by succinate-semialdehyde dehydrogenase / glutarate-semialdehyde dehydrogenase: I3V23_07265.
- Nicotinate D-ribonucleotide <=> Nicotinate. Nicotinate D-ribonucleotide + Diphosphate + ADP + Orthophosphate <=> Nicotinate + 5-Phospho-alpha-D-ribose 1-diphosphate + ATP + H2O + H+ (R01724, EC 6.3.4.21). Catalysed by nicotinate phosphoribosyltransferase: pncB (I3V23_07460).
- Nicotinate D-ribonucleotide => Nicotinate D-ribonucleoside. Nicotinate D-ribonucleotide + H2O <=> Nicotinate D-ribonucleoside + Orthophosphate (R03346, EC 3.1.3.5). Catalysed by 5'/3'-nucleotidase: surE (I3V23_05780).
- Nicotinate D-ribonucleoside <=> Nicotinate. Nicotinate D-ribonucleoside + Orthophosphate <=> Nicotinate + alpha-D-Ribose 1-phosphate + H+ (R02295, EC 2.4.2.1). Catalysed by purine-nucleoside phosphorylase: I3V23_11230.
- Deamino-NAD+ => Nicotinate D-ribonucleotide. Deamino-NAD+ + H2O <=> AMP + Nicotinate D-ribonucleotide (R03004, EC 3.6.1.22, 3.6.1.9). Catalysed by NAD+ diphosphatase: nudC (I3V23_07225); nucleoside triphosphate diphosphatase: mazG (I3V23_02925).
- Nicotinamide => Nicotinate. Nicotinamide + H2O <=> Nicotinate + Ammonia (R01268, EC 3.5.1.19). Catalysed by nicotinamidase/pyrazinamidase: pncA (I3V23_07470).
- NAD+ => Nicotinamide D-ribonucleotide. NAD+ + H2O <=> AMP + Nicotinamide D-ribonucleotide (R00103, EC 3.6.1.22, 3.6.1.9). Catalysed by NAD+ diphosphatase: nudC; nucleoside triphosphate diphosphatase: mazG.
- Nicotinamide D-ribonucleotide <=> NAD+. ATP + Nicotinamide D-ribonucleotide <=> Diphosphate + NAD+ (R00137, EC 2.7.7.18). Catalysed by nicotinate-nucleotide adenylyltransferase: I3V23_06720.
- NAD+ => NADP+. ATP + NAD+ <=> ADP + NADP+ (R00104, EC 2.7.1.23). Catalysed by NAD+ kinase: I3V23_12240.
- NAD+ <=> NADP+. NADPH + NAD+ + H+ <=> NADP+ + NADH + H+ (R13176, EC 7.1.1.1). Catalysed by proton-translocating NAD(P)+ transhydrogenase subunit alpha: I3V23_05590; proton-translocating NAD(P)+ transhydrogenase subunit beta: I3V23_05585.
- Nicotinamide D-ribonucleotide => Nicotinate D-ribonucleotide. Nicotinamide D-ribonucleotide + H2O <=> Nicotinate D-ribonucleotide + Ammonia (R02322, EC 3.5.1.42). Catalysed by nicotinamide-nucleotide amidase: I3V23_02820.
- Nicotinamide D-ribonucleotide => Nicotinamide-beta-riboside. Nicotinamide D-ribonucleotide + H2O <=> Nicotinamide-beta-riboside + Orthophosphate (R02323, EC 3.1.3.5). Catalysed by 5'/3'-nucleotidase: surE.
- Nicotinamide-beta-riboside <=> Nicotinamide. Nicotinamide-beta-riboside + Orthophosphate <=> Nicotinamide + alpha-D-Ribose 1-phosphate (R02294, EC 2.4.2.1). Catalysed by purine-nucleoside phosphorylase: I3V23_11230.
